Riboflavin metabolism - Vibrio atlanticus
KEGG pathway vsp00740
Organism: Vibrio atlanticus (Prokaryotes > Bacteria > other Gammaproteobacteria > Vibrio)
The steps and any description are KEGG's general ones. This genome's genes are matched to them by orthology.
Class: Metabolism > Metabolism of cofactors and vitamins

## Riboflavin biosynthesis, plants and bacteria, GTP => riboflavin/FMN/FAD (module M00125, complete in this genome)
1) GTP => 2,5-Diamino-6-(5-phospho-D-ribosylamino)pyrimidin-4(3H)-one. GTP + 4 H2O <=> Formate + 2,5-Diamino-6-(5-phospho-D-ribosylamino)pyrimidin-4(3H)-one + 2 Orthophosphate (R00425, EC 3.5.4.25). Catalysed by GTP cyclohydrolase II: VS_1924; 3,4-dihydroxy 2-butanone 4-phosphate synthase / GTP cyclohydrolase II: VS_2411.
2) 2,5-Diamino-6-(5-phospho-D-ribosylamino)pyrimidin-4(3H)-one => 5-Amino-6-(5'-phosphoribosylamino)uracil. 2,5-Diamino-6-(5-phospho-D-ribosylamino)pyrimidin-4(3H)-one + H2O <=> 5-Amino-6-(5'-phosphoribosylamino)uracil + Ammonia (R03459, EC 3.5.4.26). Catalysed by diaminohydroxyphosphoribosylaminopyrimidine deaminase / 5-amino-6-(5-phosphoribosylamino)uracil reductase: VS_2413.
3) 5-Amino-6-(5'-phosphoribosylamino)uracil => 5-Amino-6-(5'-phospho-D-ribitylamino)uracil. 5-Amino-6-(5'-phospho-D-ribitylamino)uracil + NADP+ <=> 5-Amino-6-(5'-phosphoribosylamino)uracil + NADPH + H+ (R03458, EC 1.1.1.193). Catalysed by diaminohydroxyphosphoribosylaminopyrimidine deaminase / 5-amino-6-(5-phosphoribosylamino)uracil reductase: VS_2413.
4) 5-Amino-6-(5'-phospho-D-ribitylamino)uracil => 5-Amino-6-(1-D-ribitylamino)uracil. 5-Amino-6-(5'-phospho-D-ribitylamino)uracil + H2O <=> 5-Amino-6-(1-D-ribitylamino)uracil + Orthophosphate (R07280, EC 3.1.3.104). Catalysed by FMN hydrolase / 5-amino-6-(5-phospho-D-ribitylamino)uracil phosphatase: VS_3044.
5) New starting compound: D-Ribulose 5-phosphate => L-3,4-Dihydroxybutan-2-one 4-phosphate. D-Ribulose 5-phosphate <=> L-3,4-Dihydroxybutan-2-one 4-phosphate + Formate (R07281, EC 4.1.99.12). Catalysed by 3,4-dihydroxy 2-butanone 4-phosphate synthase: VS_II1263; 3,4-dihydroxy 2-butanone 4-phosphate synthase / GTP cyclohydrolase II: VS_2411.
6) 5-Amino-6-(1-D-ribitylamino)uracil + L-3,4-Dihydroxybutan-2-one 4-phosphate => 6,7-Dimethyl-8-(D-ribityl)lumazine. 5-Amino-6-(1-D-ribitylamino)uracil + L-3,4-Dihydroxybutan-2-one 4-phosphate <=> 6,7-Dimethyl-8-(D-ribityl)lumazine + 2 H2O + Orthophosphate (R04457, EC 2.5.1.78). Catalysed by 6,7-dimethyl-8-ribityllumazine synthase: VS_2410.
7) 6,7-Dimethyl-8-(D-ribityl)lumazine => Riboflavin. 2 6,7-Dimethyl-8-(D-ribityl)lumazine <=> Riboflavin + 5-Amino-6-(1-D-ribitylamino)uracil (R00066, EC 2.5.1.9). Catalysed by riboflavin synthase: VS_1516, VS_2412.
8) Riboflavin => FMN. ATP + Riboflavin <=> ADP + FMN (R00549, EC 2.7.1.26). Catalysed by riboflavin kinase / FMN adenylyltransferase: VS_0535.
9) FMN => FAD. ATP + FMN <=> Diphosphate + FAD (R00161, EC 2.7.7.2). Catalysed by riboflavin kinase / FMN adenylyltransferase: VS_0535.

## Further reactions
* FMN => Riboflavin. FMN + H2O <=> Riboflavin + Orthophosphate (R00548, EC 3.1.3.102). Catalysed by FMN hydrolase / 5-amino-6-(5-phospho-D-ribitylamino)uracil phosphatase: VS_3044.
* Riboflavin => Reduced riboflavin. Reduced riboflavin + NADP+ <=> Riboflavin + NADPH + H+ (R05707, EC 1.5.1.41). Catalysed by NAD(P)H-flavin reductase: VS_3067.
* FMN => Reduced FMN. Reduced FMN + NAD+ <=> FMN + NADH + H+ (R05705, EC 1.5.1.41). Catalysed by NAD(P)H-flavin reductase: VS_3067.
* Reduced FMN => Dimethylbenzimidazole. Reduced FMN + Oxygen <=> Dimethylbenzimidazole + D-Erythrose 4-phosphate + H2O (R09083, EC 1.13.11.79). Catalysed by 5,6-dimethylbenzimidazole synthase: VS_II1157.
* Dimethylallyl phosphate + Reduced FMN => Prenylated FMNH2. Dimethylallyl phosphate + Reduced FMN <=> Prenylated FMNH2 + Orthophosphate (R11225, EC 2.5.1.129). Catalysed by flavin prenyltransferase: VS_2769.
* FMN => Reduced FMN. Reduced FMN + NADP+ <=> FMN + NADPH + H+ (R05706, EC 1.5.1.38). Catalysed by FMN reductase (NADPH): VS_II0108.
* Riboflavin => Reduced riboflavin. Reduced riboflavin + NAD+ <=> Riboflavin + NADH + H+ (R09750, EC 1.5.1.41). Catalysed by NAD(P)H-flavin reductase: VS_3067.
* Dimethylallyl diphosphate => Dimethylallyl phosphate. Dimethylallyl diphosphate + H2O <=> Dimethylallyl phosphate + Orthophosphate (R12896, EC 3.6.1.-). Catalysed by ADP-ribose diphosphatase: VS_0419, VS_II0639.
* Prenol => Dimethylallyl phosphate. Prenol + ATP <=> Dimethylallyl phosphate + ADP (R12897, EC 2.7.1.-). Catalysed by hydroxyethylthiazole kinase: VS_II1085.

## Compounds on the reference map, across all species
FAD; GTP; FMN; D-Ribulose 5-phosphate; Dimethylallyl diphosphate; Riboflavin; Ribitol; Reduced riboflavin; 5-Amino-6-(5'-phosphoribosylamino)uracil; 2,5-Diamino-6-(5-phospho-D-ribosylamino)pyrimidin-4(3H)-one; FADH2; Prenol; Lumichrome; Reduced FMN; Dimethylbenzimidazole; 6,7-Dimethyl-8-(D-ribityl)lumazine; 5-Amino-6-(5'-phospho-D-ribitylamino)uracil; 5-Amino-6-(1-D-ribitylamino)uracil; 7-Hydroxy-6-methyl-8-ribityllumazine; L-3,4-Dihydroxybutan-2-one 4-phosphate; 2-Amino-5-formylamino-6-(5-phospho-D-ribosylamino)pyrimidin-4(3H)-one; 2,5-Diamino-6-(5-phospho-D-ribitylamino)pyrimidin-4(3H)-one; Dimethylallyl phosphate; Prenylated FMNH2

## Modules complete in this genome
* Riboflavin biosynthesis, plants and bacteria, GTP => riboflavin/FMN/FAD (M00125)

## Related pathways
* Pentose phosphate pathway; Pentose and glucuronate interconversions; Purine metabolism; Porphyrin metabolism; Terpenoid backbone biosynthesis
